Organism: Mycoplasmopsis canis UFG4. Proteins placed by automatic annotation (unreviewed entries).

Member: acyl phosphate:glycerol-3-phosphate acyltransferase (EC 2.3.1.275). Genes: plsY (MCANUFG4_00180, I1A7I6)
  an acyl phosphate + sn-glycerol 3-phosphate = a 1-acyl-sn-glycero-3-phosphate + phosphate [RHEA:34075]
Member: phosphate acyltransferase (EC 2.3.1.274). Genes: plsX (MCANUFG4_00933, I1A6N4)
  a fatty acyl-[ACP] + phosphate = an acyl phosphate + holo-[ACP] [RHEA:42292]

Pathway: phospholipid metabolism (lipid metabolism) in Mycoplasmopsis canis UFG4.
